Purine biosynthesis in Deferribacteraceae bacterium V6Fe1

Genome GCA_022813675.1 (Deferribacterota); 15 of 20 orthologous groups present.

- PurF, Glutamine phosphoribosylpyrophosphate amidotransferase (COG0034; EC 2.4.2.14): DSN97_08585 (UOD34208.1, 462 aa)
- PurD, Phosphoribosylamine-glycine ligase (COG0151; EC 6.3.4.13): DSN97_08520 (UOD34196.1, 426 aa)
- PurN, Folate-dependent phosphoribosylglycinamide formyltransferase (COG0299; EC 2.1.2.2): DSN97_06640 (UOD33850.1, 202 aa)
- PurL1, Phosphoribosylformylglycinamidine (FGAM) synthase, synthetase domain (COG0046; EC 6.3.5.3): DSN97_08580 (UOD34207.1, 743 aa)
- PurL2, Phosphoribosylformylglycinamidine (FGAM) synthase, glutamine amidotransferase domain (COG0047; EC 6.3.5.3): DSN97_08575 (UOD34206.1, 232 aa)
- PurS, Phosphoribosylformylglycinamidine (FGAM) synthase, PurS subunit (COG1828; EC 6.3.5.3): DSN97_08570 (UOD35907.1, 79 aa)
- PurM, Phosphoribosylaminoimidazole (AIR) synthetase (COG0150; EC 6.3.3.1): DSN97_06635 (UOD35890.1, 340 aa)
- PurE, Phosphoribosylcarboxyaminoimidazole (NCAIR) mutase (COG0041; EC 5.4.99.18): DSN97_08515 (UOD34195.1, 169 aa)
- PurC, Phosphoribosylaminoimidazole-succinocarboxamide (SAICAR) synthase (COG0152; EC 6.3.2.6): DSN97_04660 (UOD35616.1, 292 aa)
- PurB, Adenylosuccinate lyase (COG0015; EC 4.3.2.2): DSN97_09640 (UOD34409.1, 478 aa)
- PurH, Phosphoribosylaminoimidazolecarboxamide formyltransferase (AICAR transformylase) (COG0138; EC 2.1.2.3): DSN97_08525 (UOD34197.1, 517 aa)
- PurA, Adenylosuccinate synthase (COG0104; EC 6.3.4.4): DSN97_03980 (UOD35496.1, 428 aa)
- GuaB, IMP dehydrogenase/GMP reductase (COG0516; EC 1.1.1.205): DSN97_02205 (UOD35171.1, 488 aa)
- GuaA1, GMP synthase, glutamine amidotransferase domain (COG0518; EC 6.3.5.2): DSN97_02200 (UOD35170.1, 516 aa)
- GuaA2, GMP synthase, PP-ATPase domain/subunit (COG0519; EC 6.3.5.2): DSN97_02200 (UOD35170.1, 516 aa)
Not found in this genome: PurT (COG0027), PurU (COG0788), PurK (COG0026), PurP (COG1759), PurO (COG3363)
